Styrene degradation - Citricoccus muralis
KEGG pathway cmua00643
Organism: Citricoccus muralis (Prokaryotes > Bacteria > Actinomycetota > Citricoccus)
Derived from the reference map by orthology, which does not show that the pathway is active here.
Class: Metabolism > Xenobiotics biodegradation and metabolism

[Reactions]
Acrylamide => Acrylic acid. Acrylic acid + Ammonia <=> Acrylamide + H2O (R05551, EC 3.5.1.4). Catalysed by amidase: P8192_01035.
3-Vinylcatechol => 2-Hydroxy-6-oxoocta-2,4,7-trienoate. 3-Vinylcatechol + Oxygen <=> 2-Hydroxy-6-oxoocta-2,4,7-trienoate (R05404, EC 1.13.11.2). Catalysed by catechol 2,3-dioxygenase: P8192_06675.
2-Phenylacetamide => Phenylacetic acid. 2-Phenylacetamide + H2O <=> Phenylacetic acid + Ammonia (R02540, EC 3.5.1.4). Catalysed by amidase: P8192_01035.
